Organism: Actinomadura montaniterrae. Proteins placed by automatic annotation (unreviewed entries).

Other members. Genes: F9B16_34395 (A0A6L3VNZ4), F9B16_18485 (A0A6L3VXR4)

Pathway: methylamine degradation (one-carbon metabolism) in Actinomadura montaniterrae.
